Organism: Chondrus crispus
Source: MapMan bin assignment (Mercator4 X4, Ensembl Plants 39)

NDUFA2 component (1):
CHC_T00010220001

NDUFA5 component (1):
- CHC_T00010290001 (NADH:ubiquinone oxidoreductase)

NDUFA6 component (1):
- CHC_T00007090001 (hypothetical protein)

NDUFA8 component (1):
CHC_T00008582001

NDUFA9 component (1):
- CHC_T00009463001 (NADH dehydrogenase [ubiquinone] 1 alpha subcomplex subunit 9, mitochondrial)

NDUFA12 component (1):
- CHC_T00010112001 (NADH:ubiquinone oxidoreductase)

NDUFA13 component (1):
- CHC_T00008785001 (GRIM-19 superfamily protein, accessory subunit of the mitochondrial membrane respiratory chain NADH dehydrogenase, involved in animal cell death programs)

MapMan bin: Cellular respiration > oxidative phosphorylation > NADH dehydrogenase complex > non-core components > alpha subcomplex
Identifier: 2.4.1.4.1
Parent bin: Cellular respiration > oxidative phosphorylation > NADH dehydrogenase complex > non-core components
Child terms with annotated genes: Cellular respiration > oxidative phosphorylation > NADH dehydrogenase complex > non-core components > alpha subcomplex > NDUFA2 component (1); Cellular respiration > oxidative phosphorylation > NADH dehydrogenase complex > non-core components > alpha subcomplex > NDUFA5 component (1); Cellular respiration > oxidative phosphorylation > NADH dehydrogenase complex > non-core components > alpha subcomplex > NDUFA6 component (1); Cellular respiration > oxidative phosphorylation > NADH dehydrogenase complex > non-core components > alpha subcomplex > NDUFA8 component (1); Cellular respiration > oxidative phosphorylation > NADH dehydrogenase complex > non-core components > alpha subcomplex > NDUFA9 component (1); Cellular respiration > oxidative phosphorylation > NADH dehydrogenase complex > non-core components > alpha subcomplex > NDUFA12 component (1); Cellular respiration > oxidative phosphorylation > NADH dehydrogenase complex > non-core components > alpha subcomplex > NDUFA13 component (1)
